MapMan bin: Phytohormone action > auxin > conjugation and degradation > indole-3-acetic acid-amido synthetase
Species: Vaccinium macrocarpon
Database: MapMan bin assignment (PLAZA 5.0)
Identifier: 11.2.3.1
Parent bin: Phytohormone action > auxin > conjugation and degradation

Genes assigned to this bin (4):
- vmacro17977
- vmacro17978
- vmacro11789
- vmacro01986
